Organism: Mus musculus (translated from human by orthology)

Regulation collected from pathway and interaction resources:
1. Shc1 (SHC-transforming protein 1) activates [this gene product] [Adhesome, BioGRID, Cui2007, DOMINO, ELM, HPRD, LMPID, Li2012, NetPath, SIGNOR, SPIKE, SignaLink3, Wang; PMID 10068665, 10194451, 10704825, 10822173, 10900203, 12024011, 15470047, 20697350, 8643691, 8723348, 9110989, 9973396, 9083021, 9099679, 8874179, 10570274, 10748054, 10856136, 10891441, 10207047, 23331499]
2. Grb2 (Growth factor receptor-bound protein 2) activates [this gene product] [Adhesome, BioGRID, HPRD, NetPath, SIGNOR, SPIKE, Wang; PMID 10068665, 10660611, 10900203, 22267732, 8723348, 9108392, 8672490, 10748054, 10891441, 17043143, 32323266, 15456754]
3. Fcgr2b acts on [this gene product] [HINT, HPRD, IntAct, KEGG, Li2012, SPIKE, Wang; PMID 10382761, 24642916, 9148918, 15456754]
4. Epor (Erythropoietin receptor) acts on [this gene product] [HINT, HPRD, Li2012, Lit-BM-17, SPIKE, Wang; PMID 10660611, 15644415, 17145710]
5. Lyn (Tyrosine-protein kinase Lyn) activates [this gene product] [Adhesome, HPRD, InnateDB, PhosphoPoint, REACH, SIGNOR, Sparser, Wang; PMID 12882960, 31308061, 27206658]
6. Hck (Tyrosine-protein kinase HCK) acts on [this gene product] [HPRD, PhosphoPoint, SPIKE; PMID 12029088, 17145710]
7. Arrb2 (Beta-arrestin-2) activates [this gene product] [SIGNOR; PMID 24817116]
8. Csf1r (Macrophage colony-stimulating factor 1 receptor) acts on [this gene product] [HPRD, PhosphoPoint; PMID 15735664]
9. Fgr (Tyrosine-protein kinase Fgr) acts on [this gene product] [HPRD, PhosphoPoint; PMID 10229804]
10. Flt3 acts on [this gene product] [HPRD, InnateDB, PhosphoPoint; PMID 9918857]
11. Jak1 acts on [this gene product] [HPRD, NetPath, PhosphoPoint, SPIKE, Wang; PMID 10875931]
12. Jak3 acts on [this gene product] [HPRD, NetPath, PhosphoPoint, SPIKE, Wang; PMID 10875931]
13. Kit (Mast/stem cell growth factor receptor Kit) acts on [this gene product] [CancerCellMap, Cui2007, HPRD, NetPath, PhosphoPoint, SPIKE, Wang; PMID 11071635]
14. Met acts on [this gene product] [HPRD, Li2012, PhosphoPoint, Wang; PMID 15735664]
15. Slamf1 (Signaling lymphocytic activation molecule) acts on [this gene product] [BioGRID, Li2012, Wang; PMID 10229804]
16. Signalling regulators without a cited paper, each activates [this gene product]: Bcr, Ins1, Ins2, Insr, Irs1 [Wang]; Cd79a, Cd79b [Li2012, Wang]
17. Foxp3 (Forkhead box protein P3) regulates transcription of [this gene product] [HTRIdb; PMID 20554955]
18. Ikzf1 induces transcription of [this gene product] [ExTRI, NTNU.Curated; PMID 20602434]
19. Phosphorylation at Ser30 by Prkaca [PhosphoSite]
20. Phosphorylation at Ser38 by Prkaca [PhosphoSite]
21. Phosphorylation at Ser162 by Prkaca [PhosphoSite]
22. Phosphorylation at Ser173 by Prkaca [PhosphoSite]
23. Phosphorylation at Ser246 by Prkaca [PhosphoSite]
24. Phosphorylation at Ser260 by Prkaca [PhosphoSite]
25. Phosphorylation at Ser269 by Prkaca [PhosphoSite]
26. Phosphorylation at Ser441 by Prkaca [PhosphoSite]
27. Phosphorylation at Ser775 by Prkaca [PhosphoSite]
28. Phosphorylation at Tyr918 by Lck [PhosphoSite]
29. Phosphorylation at Ser935 by Prkaca [PhosphoSite]
30. Phosphorylation at Thr964 by Prkaca [PhosphoSite]
31. Phosphorylation at Ser972 by Prkaca [PhosphoSite]
32. Phosphorylation at Ser977 by Prkaca [PhosphoSite]
33. Phosphorylation at Tyr1021 by Lck [PhosphoSite]
34. Phosphorylation at Ser1023 by Prkaca [PhosphoSite]
35. Phosphorylation at Thr1092 by Prkaca [PhosphoSite]
36. Phosphorylation at Ser1114 by Prkaca [PhosphoSite]
37. Phosphorylation at Ser1161 by Prkaca [PhosphoSite]
38. Binding partners, no direction known: Cd22 [HPRD, NetPath, SPIKE, Wang; PMID 10748054, 10373493]; Cd244 [HINT, IntAct; PMID 24642916, 26221972]; Crkl [Adhesome, HPRD, Wang; PMID 11031258, 11443118]; Dok1 [CancerCellMap, Cui2007, HPRD, NetPath, SPIKE, Wang; PMID 11071635, 10822173]; Dok2 [HPRD, NetPath; PMID 10822173, 17043143]; Gab1 [Adhesome, HPRD; PMID 11402314]; Grap [SPIKE, Wang; PMID 15456754]; Il4r [HPRD, NetPath, SPIKE, Wang; PMID 11714803]; [this gene product] [HPRD, NetPath; PMID 9422771, 10066815, 10570274, 10748054, 10891441, 11071635, 14993273, 9110989]; Pecam1 [HPRD, Lit-BM-17; PMID 10350061]; Pik3r1 [InnateDB, NetPath, Wang; PMID 9918857, 10066815]; Pik3r2 [NetPath, Wang; PMID 10066815]; Plcg1 [Adhesome, HPRD; PMID 15953601]; Ptpn11 [Adhesome, BioGRID, HPRD, NetPath, SPIKE, Wang; PMID 9110989]; Sh3kbp1 [Adhesome, ELM, HINT, Lit-BM-17, Wang; PMID 15090612, 22815893]; Src [Adhesome, Wang; PMID 10794720]; Xiap [InnateDB, Lit-BM-17; PMID 22815893]

Target: Inpp5d
Identifier: Q9ES52
Protein name: Phosphatidylinositol 3,4,5-trisphosphate 5-phosphatase 1